Pathway: O-Antigen nucleotide sugar biosynthesis - Mycoplasmoides genitalium G37
KEGG pathway mge00541
Organism: Mycoplasmoides genitalium G37 (Prokaryotes > Bacteria > Mycoplasmatota > Mycoplasmoides)
The steps and any description are KEGG's general ones. This genome's genes are matched to them by orthology.
Class: Metabolism > Glycan biosynthesis and metabolism

Reactions:
- D-Glucose 1-phosphate <=> UDP-glucose. UTP + D-Glucose 1-phosphate <=> Diphosphate + UDP-glucose (R00289, EC 2.7.7.9). Catalysed by UTP--glucose-1-phosphate uridylyltransferase: galU (MG_453).

Other genes on the map:
- galE (MG_118): UDP-glucose 4-epimerase [K01784; EC 5.1.3.2]
- MG_137: UDP-galactopyranose mutase [K01854; EC 5.4.99.9]
- MG_053: phosphoglucomutase/phosphomannomutase, putative [K01840; EC 5.4.2.8]
